One subsystem of Gut microbiome atlas model msp_1085, a genome-scale metabolic model of unclassified Oscillibacter (metagenomic species pangenome msp_1085): 6 reactions.
The model file names no subsystems; reactions are grouped by the subsystem or pathway that their identifiers have in BiGG, VMH, KEGG or MetaCyc, so a group may be only a fragment of its pathway.

1. Selenomethionine methanethiol-lyase (deaminating), EC 4.4.1.11
   H2O + Selenomethionine ⇌ NH3 + 2-Oxobutyrate + Methaneselenol  (cytosol)

2. O-Succinyl-L-homoserine succinate-lyase (adding cysteine), EC 2.5.1.48
   Selenocysteine + O-Succinylhomoserine ⇌ Succinate + H+ + Selenocystathionine  (cytosol)

3. Selenocystathionine L-homocysteine-lyase (deaminating), EC 4.4.1.8
   H2O + Selenocystathionine → NH3 + Pyruvate + Selenohomocysteine  (cytosol)

4. O-Phosphorylhomoserine succinate-lyase (adding cysteine), EC 2.5.1.48
   Selenocysteine + O-Phosphorylhomoserine ⇌ Phosphate + H+ + Selenocystathionine  (cytosol)

5. Hydrogen selenide:NADP+ oxidoreductase, EC 1.8.1.-
   3 NADPH + 3 H+ + Selenite → 3 H2O + 3 NADP + Selenide  (cytosol)

6. ATP:selenide, water phosphotransferase, EC 2.7.9.3
   H2O + ATP + Selenide ⇌ Phosphate + AMP + 2 H+ + Selenophosphate  (cytosol)

Subsystem: Selenocompound metabolism